Transport reactions in the metabolic network rhea_CANAL of Candida albicans (strain SC5314 / ATCC MYA-2876) (Yeast)

- glycine [generic compartment 1] <=> glycine [generic compartment 2]. Genes: CAALFM_CR04920WA
- K(+) [generic compartment 1] <=> K(+) [generic compartment 2]. Genes: TRK1
- Mg(2+) [generic compartment 1] <=> Mg(2+) [generic compartment 2]. Genes: CAALFM_C210720CA
- spermidine [generic compartment 1] <=> spermidine [generic compartment 2]. Genes: CAALFM_C503480CA or DUR3
- Zn(2+) [generic compartment 1] <=> Zn(2+) [generic compartment 2]. Genes: ZRT1
- fluoride [generic compartment 1] <=> fluoride [generic compartment 2]. Genes: CAALFM_C700270WA
- quinol--cytochrome-c reductase: 2 Fe(II)-[cytochrome c] [generic compartment 1] + a quinone [generic compartment 2] <=> 2 Fe(III)-[cytochrome c] [generic compartment 1] + a quinol [generic compartment 2]. Genes: CYT1 or RIP1. EC 7.1.1.8
- a 1,2-diacyl-sn-glycero-3-phosphocholine [generic compartment 1] <=> a 1,2-diacyl-sn-glycero-3-phosphocholine [generic compartment 2]. Genes: SPO72 or ATG9
- a 1,2-diacyl-sn-glycero-3-phospho-L-serine [generic compartment 1] <=> a 1,2-diacyl-sn-glycero-3-phospho-L-serine [generic compartment 2]. Genes: SPO72 or ATG9
- a 1,2-diacyl-sn-glycero-3-phospho-(1D-myo-inositol) [generic compartment 1] <=> a 1,2-diacyl-sn-glycero-3-phospho-(1D-myo-inositol) [generic compartment 2]. Genes: SFH5
- a 1,2-diacyl-sn-glycero-3-phosphoethanolamine [generic compartment 1] <=> a 1,2-diacyl-sn-glycero-3-phosphoethanolamine [generic compartment 2]. Genes: SPO72 or ATG9
- H(+) (translocated) [generic compartment 1] + myo-inositol [generic compartment 1] <=> H(+) (translocated) [generic compartment 2] + myo-inositol [generic compartment 2]. Genes: ITR1
- a 1,2-diacyl-sn-glycero-3-phospho-(1D-myo-inositol-3-phosphate) [generic compartment 1] <=> a 1,2-diacyl-sn-glycero-3-phospho-(1D-myo-inositol-3-phosphate) [generic compartment 2]. Genes: ATG9
- chloride [generic compartment 1] <=> chloride [generic compartment 2]. Genes: TRK1
- sn-glycerol 3-phosphocholine [generic compartment 1] <=> sn-glycerol 3-phosphocholine [generic compartment 2]. Genes: GIT3 or GIT4
- sn-glycero-3-phospho-1D-myo-inositol [generic compartment 1] <=> sn-glycero-3-phospho-1D-myo-inositol [generic compartment 2]. Genes: GIT1
